Polypeptide chain elongation in Corynebacterium hindlerae

Class: Protein biosynthesis. Proteins placed by automatic annotation (unreviewed entries).

Other members. Genes: efp (HW450_01125, A0A7G5FFK5)
